MapMan bin: Protein modification > glycosylation > N-linked glycosylation > oligosaccharyl transferase (OST) complex > component DGL1
Species: Carica papaya
Database: MapMan bin assignment (PLAZA 5.0)
Identifier: 18.1.1.5.5
Parent bin: Protein modification > glycosylation > N-linked glycosylation > oligosaccharyl transferase (OST) complex

Genes assigned to this bin (2):
- Cpa.g.sc158.17
- Cpa.g.sc62.112
